AGORA2 Corynebacterium bouchesdurhonense DSM 100846: Cholesterol metabolism
Organism: Corynebacterium bouchesdurhonense DSM 100846
3 reactions and 1 gene.

1. Dimethylallyltranstransferase (DMATT), EC 2.5.1.1
   Dimethylallyl diphosphate + Isopentenyl diphosphate -> Geranyl diphosphate + Diphosphate  (cytosol)

2. Geranyltranstransferase (GRTT), EC 2.5.1.10
   Geranyl diphosphate + Isopentenyl diphosphate -> Farnesyl diphosphate + Diphosphate  (cytosol)

3. Farnesyltranstransferase (FRTT), EC 2.5.1.29
   Farnesyl diphosphate + Isopentenyl diphosphate -> 2-trans,6-trans,10-trans-geranylgeranyl diphosphate(3-) + Diphosphate  (cytosol)
   Genes: BN4252_RS04395